Organism: Pseudobdellovibrio exovorus JSS. Proteins placed by automatic annotation (unreviewed entries).

Sub-pathway: glutaryl-CoA from L-lysine
Step 6 of 6: dihydrolipoyllysine-residue succinyltransferase (EC 2.3.1.61). Genes: A11Q_1816 (M4V9H0)
  N(6)-[(R)-dihydrolipoyl]-L-lysyl-[protein] + succinyl-CoA = N(6)-[(R)-S(8)-succinyldihydrolipoyl]-L-lysyl-[protein] + CoA [RHEA:15213]

Pathway: L-lysine degradation via saccharopine pathway (amino-acid degradation) in Pseudobdellovibrio exovorus JSS.
